Organism: Zea mays
Source: MapMan bin assignment (PLAZA 5.0)

Biosynthesis (17):
LOC103638882, LOC103648268, LOC100501444, LOC100384384, LOC103631977, Zm00001eb060220, LOC100217307, LOC103626043, LOC100282128, LOC100285076, LOC100281391, LOC103634782, AO2, LOC100274357, LOC103629655, AO1, LOC103641704

Perception and signalling (32):
LOC103634046 Zm00001eb368560 LOC100383409 LOC100383950 LOC109941434 LOC103635738 LOC100284319 LOC100382191 LOC103636093 LOC100274679 LOC100193208 LOC100383266 LOC103631888 LOC100193590 LOC103635987 LOC100273048 Zm00001eb226800 Zm00001eb072730 LOC100280655 LOC100272864 LOC100193853 LOC100280915 LOC100281468 LOC100216590 LOC100273694
LOC103634514 LOC103630320 LOC100283932 LOC100281868 LOC100382238 LOC100272676 Zm00001eb027530

Conjugation and degradation (4):
- LOC100191697 (uncharacterized LOC100191697)
- LOC103653298
- LOC103647484
- LOC100383693 (putative cytochrome P450 superfamily protein)

Transport (1):
- LOC100279849 (Protein NRT1/ PTR FAMILY 4.6)

MapMan bin: Phytohormone action > abscisic acid
Identifier: 11.1
Parent bin: Phytohormone action
Child terms with annotated genes: Phytohormone action > abscisic acid > biosynthesis (17); Phytohormone action > abscisic acid > perception and signalling (32); Phytohormone action > abscisic acid > conjugation and degradation (4); Phytohormone action > abscisic acid > transport (1)
